Butanoate metabolism - Candidatus Nitrosoglobus terrae
KEGG pathway ntt00650
Organism: Candidatus Nitrosoglobus terrae (Prokaryotes > Bacteria > other Gammaproteobacteria > Nitrosoglobus)
The steps and any description are KEGG's general ones. This genome's genes are matched to them by orthology.
Class: Metabolism > Carbohydrate metabolism

Reactions:
Succinate <=> Fumarate. Quinone + Succinate <=> Hydroquinone + Fumarate (R02164, EC 1.3.5.1). Catalysed by succinate dehydrogenase flavoprotein subunit: TAO_1493; succinate dehydrogenase iron-sulfur subunit: TAO_1492; succinate dehydrogenase cytochrome b subunit: TAO_1495; succinate dehydrogenase membrane anchor subunit: TAO_1494.
Pyruvate => (S)-2-Acetolactate. (S)-2-Acetolactate + CO2 <=> 2 Pyruvate (R00226, EC 2.2.1.6). Catalysed by acetolactate synthase I/II/III large subunit: TAO_0939, TAO_1530; acetolactate synthase I/III small subunit: TAO_1529.
